Dimethylallyl diphosphate biosynthesis in Viridothelium virens

Class: Isoprenoid biosynthesis. Proteins placed by automatic annotation (unreviewed entries).

Sub-pathway: dimethylallyl diphosphate from isopentenyl diphosphate
Step 1 of 1: isopentenyl-diphosphate Delta-isomerase (EC 5.3.3.2). Genes: EV356DRAFT_438402 (A0A6A6HP32)
  isopentenyl diphosphate = dimethylallyl diphosphate [RHEA:23284]
